Fatty acid activation in Marivita cryptomonadis CL SK44
Subsystem of EMBL GEMs Marivita cryptomonadis CL SK44, a genome-scale metabolic model of Marivita cryptomonadis CL SK44. It holds 3 reactions and 3 genes.
The model file names no subsystems; reactions are grouped by the subsystem or pathway that their identifiers have in BiGG, VMH, KEGG or MetaCyc, so a group may be only a fragment of its pathway.

- ATP + CoA + Hexadecanoate (n-C16:0) => AMP + Palmitoyl-CoA (n-C16:0CoA) + Diphosphate in the cytosol. Fatty acid  CoA ligase  hexadecanoate (EC 6.2.1.3), encoded by MCRY_RS05150 or MCRY_RS11180 or MCRY_RS15885.
- ATP + CoA + Hexadecenoate (n-C16:1) => AMP + Hexadecenoyl-CoA (n-C16:1CoA) + Diphosphate in the cytosol. Fatty acid  CoA ligase  hexadecenoate, encoded by MCRY_RS11180 or MCRY_RS15885.
- ATP + CoA + Octadecenoate (n-C18:1) => AMP + Octadecenoyl-CoA (n-C18:1CoA) + Diphosphate in the cytosol. Fatty acid  CoA ligase  octadecenoate, encoded by MCRY_RS11180 or MCRY_RS15885.

Genes: MCRY_RS05150, MCRY_RS11180, MCRY_RS15885